Organism: Trifolium pratense
Source: MapMan bin assignment (PLAZA 5.0)

Genes assigned to this bin (1):
- TPR.G11723

MapMan bin: Protein homeostasis > ubiquitin-proteasome system > 26S proteasome > 20S core particle > alpha-type components > component alpha type-1
Identifier: 19.2.5.1.1.1
Parent bin: Protein homeostasis > ubiquitin-proteasome system > 26S proteasome > 20S core particle > alpha-type components
